Organism: Schrenkiella parvula
Source: MapMan bin assignment (PLAZA 5.0)

Genes assigned to this bin (3):
- Sp1g20760
- Sp5g25710
- Sp7g22660

MapMan bin: Phytohormone action > auxin > biosynthesis > indole-3-pyruvic acid (IPyA) pathway > tryptophan aminotransferase
Identifier: 11.2.1.1.1
Parent bin: Phytohormone action > auxin > biosynthesis > indole-3-pyruvic acid (IPyA) pathway
